L-phenylalanine degradation in Lysobacter silvisoli

Class: Amino-acid degradation. Proteins placed by automatic annotation (unreviewed entries).

Sub-pathway: acetoacetate and fumarate from L-phenylalanine
Step 1 of 6: phenylalanine 4-monooxygenase (EC 1.14.16.1). Genes: DX914_16630 (A0A371JYF9)
  (6R)-L-erythro-5,6,7,8-tetrahydrobiopterin + L-phenylalanine + O2 = (4aS,6R)-4a-hydroxy-L-erythro-5,6,7,8-tetrahydrobiopterin + L-tyrosine [RHEA:20273]
Step 4 of 6: homogentisate 1,2-dioxygenase (EC 1.13.11.5). Genes: hmgA (DX914_13030, A0A371K0X1)
  homogentisate + O2 = 4-maleylacetoacetate + H(+) [RHEA:15449]
